Organism: Muricoccus nepalensis. Proteins placed by automatic annotation (unreviewed entries).

Sub-pathway: sirohydrochlorin from precorrin-2
Step 1 of 1: precorrin-2 dehydrogenase (EC 1.3.1.76). Genes: cobA (EAH89_20245, A0A502FPU0)
  precorrin-2 + NAD(+) = sirohydrochlorin + NADH + 2 H(+) [RHEA:15613]

Pathway: siroheme biosynthesis (porphyrin-containing compound metabolism) in Muricoccus nepalensis.
